Pathway: Glycine, serine and threonine metabolism - Hoyosella subflava
KEGG pathway asd00260
Organism: Hoyosella subflava (Prokaryotes > Bacteria > Actinomycetota > Hoyosella)
Genes are placed on KEGG's reference pathway by orthology. The organism may not use every step.
Class: Metabolism > Amino acid metabolism

Serine is derived from 3-phospho-D-glycerate, an intermediate of glycolysis, and glycine is derived from serine. Threonine is an essential amino acid, which animals cannot synthesize. In bacteria and plants, threonine is derived from aspartate.

[Threonine biosynthesis, aspartate => homoserine => threonine (module M00018, complete in this genome)]
(1) L-Aspartate => 4-Phospho-L-aspartate. ATP + L-Aspartate <=> ADP + 4-Phospho-L-aspartate (R00480, EC 2.7.2.4). Catalysed by aspartate kinase: AS9A_0234.
(2) 4-Phospho-L-aspartate => L-Aspartate 4-semialdehyde. L-Aspartate 4-semialdehyde + Orthophosphate + NADP+ <=> 4-Phospho-L-aspartate + NADPH + H+ (R02291, EC 1.2.1.11). Catalysed by aspartate-semialdehyde dehydrogenase: AS9A_0235.
(3) L-Aspartate 4-semialdehyde <=> L-Homoserine. L-Homoserine + NAD+ <=> L-Aspartate 4-semialdehyde + NADH + H+ (R01773, EC 1.1.1.3). Catalysed by homoserine dehydrogenase: thrA (AS9A_3271). Alternatively: L-Homoserine + NADP+ <=> L-Aspartate 4-semialdehyde + NADPH + H+ (R01775, EC 1.1.1.3). Catalysed by homoserine dehydrogenase: thrA.
(4) L-Homoserine => O-Phospho-L-homoserine. ATP + L-Homoserine <=> ADP + O-Phospho-L-homoserine (R01771, EC 2.7.1.39). Catalysed by homoserine kinase: thrB (AS9A_3269).
(5) O-Phospho-L-homoserine => L-Threonine. O-Phospho-L-homoserine + H2O <=> L-Threonine + Orthophosphate (R01466, EC 4.2.3.1). Catalysed by threonine synthase: thrC (AS9A_3270).

[Ectoine biosynthesis, aspartate => ectoine (module M00033, complete in this genome)]
(1) L-Aspartate => 4-Phospho-L-aspartate. Reaction R00480 (AS9A_0234), as in step 1 of module M00018.
(2) 4-Phospho-L-aspartate => L-Aspartate 4-semialdehyde. Reaction R02291 (AS9A_0235), as in step 2 of module M00018.
(3) L-Aspartate 4-semialdehyde => L-2,4-Diaminobutanoate. L-Glutamate + L-Aspartate 4-semialdehyde <=> 2-Oxoglutarate + L-2,4-Diaminobutanoate (R06977, EC 2.6.1.76). Catalysed by diaminobutyrate-2-oxoglutarate transaminase: ectB (AS9A_1132).
(4) L-2,4-Diaminobutanoate => N(gamma)-Acetyldiaminobutyrate. L-2,4-Diaminobutanoate + Acetyl-CoA <=> N(gamma)-Acetyldiaminobutyrate + CoA (R06978, EC 2.3.1.178). Catalysed by L-2,4-diaminobutyric acid acetyltransferase: ectA (AS9A_1133).
(5) N(gamma)-Acetyldiaminobutyrate => Ectoine. N(gamma)-Acetyldiaminobutyrate <=> H2O + Ectoine (R06979, EC 4.2.1.108). Catalysed by L-ectoine synthase: ectC (AS9A_1131).

[Serine biosynthesis, glycerate-3P => serine (module M00020, complete in this genome)]
(1) 3-Phospho-D-glycerate <=> 3-Phosphonooxypyruvate. 3-Phospho-D-glycerate + NAD+ <=> 3-Phosphonooxypyruvate + NADH + H+ (R01513, EC 1.1.1.95). Catalysed by D-3-phosphoglycerate dehydrogenase / 2-oxoglutarate reductase: AS9A_2883, serA2 (AS9A_3192).
(2) 3-Phosphonooxypyruvate <=> O-Phospho-L-serine. O-Phospho-L-serine + 2-Oxoglutarate <=> 3-Phosphonooxypyruvate + L-Glutamate (R04173, EC 2.6.1.52). Catalysed by phosphoserine aminotransferase: serC (AS9A_0851).
(3) O-Phospho-L-serine => L-Serine. O-Phospho-L-serine + H2O <=> L-Serine + Orthophosphate (R00582, EC 3.1.3.3). Catalysed by phosphoserine phosphatase: serB (AS9A_3636).

[Betaine biosynthesis, choline => betaine (module M00555, complete in this genome)]
(1) Choline => Betaine aldehyde. Choline + Acceptor <=> Betaine aldehyde + Reduced acceptor (R01025, EC 1.1.99.1). Catalysed by choline dehydrogenase: AS9A_2469.
(2) Betaine aldehyde => Betaine. Betaine aldehyde + NAD+ + H2O <=> Betaine + NADH + 2 H+ (R02565, EC 1.2.1.8). Catalysed by betaine-aldehyde dehydrogenase: AS9A_2470, AS9A_2718. Alternatively: Betaine aldehyde + NADP+ + H2O <=> Betaine + NADPH + 2 H+ (R02566, EC 1.2.1.8). Catalysed by betaine-aldehyde dehydrogenase: AS9A_2470, AS9A_2718.

[Glycine cleavage system (module M00621, complete in this genome)]
(1) Glycine + Lipoylprotein <=> [Protein]-S8-aminomethyldihydrolipoyllysine + CO2 (R03425, EC 1.4.4.2). Catalysed by glycine cleavage system P protein (glycine dehydrogenase): gcvP (AS9A_3135).
(2) [Protein]-S8-aminomethyldihydrolipoyllysine + Tetrahydrofolate <=> Dihydrolipoylprotein + 5,10-Methylenetetrahydrofolate + Ammonia (R04125, EC 2.1.2.10). Catalysed by glycine cleavage system T protein (aminomethyltransferase): gcvT (AS9A_1265).
(3) Dihydrolipoylprotein => Lipoylprotein. Dihydrolipoylprotein + NAD+ <=> Lipoylprotein + NADH + H+ (R03815, EC 1.8.1.4). Catalysed by dihydrolipoyl dehydrogenase: dldH1 (AS9A_0593), dldH2 (AS9A_4223).
(4) From the substrate of step 2: Glycine + Tetrahydrofolate => Ammonia + 5,10-Methylenetetrahydrofolate. Glycine + Tetrahydrofolate + NAD+ <=> 5,10-Methylenetetrahydrofolate + Ammonia + CO2 + NADH + H+ (R01221, EC 1.4.1.27). Catalysed by glycine cleavage system P protein (glycine dehydrogenase): gcvP; dihydrolipoyl dehydrogenase: dldH1, dldH2; glycine cleavage system T protein (aminomethyltransferase): gcvT; glycine cleavage system H protein: AS9A_0996, gcvH (AS9A_3140).

[Betaine degradation, bacteria, betaine => pyruvate (module M00975, partly present)]
(1) Betaine => N,N-Dimethylglycine. Reaction R13016. No gene is listed for this step.
(2) N,N-Dimethylglycine => Sarcosine. N,N-Dimethylglycine + Tetrahydrofolate + Oxygen <=> Sarcosine + 5,10-Methylenetetrahydrofolate + Hydrogen peroxide (R01564, EC 1.5.3.10). Catalysed by dimethylglycine oxidase: AS9A_0968, AS9A_1005.
(3) Sarcosine => Glycine. Sarcosine + H2O + Oxygen <=> Glycine + Formaldehyde + Hydrogen peroxide (R00610, EC 1.5.3.1). Catalysed by sarcosine oxidase: AS9A_2250, AS9A_3013; sarcosine oxidase, subunit alpha: soxA (AS9A_0998); sarcosine oxidase, subunit beta: soxB (AS9A_1000); sarcosine oxidase, subunit delta: soxD (AS9A_0999); sarcosine oxidase, subunit gamma: soxG (AS9A_0997). Alternatively: Sarcosine + Tetrahydrofolate + Oxygen <=> Glycine + 5,10-Methylenetetrahydrofolate + Hydrogen peroxide (R12967, EC 1.5.3.24). Catalysed by sarcosine oxidase, subunit alpha: soxA; sarcosine oxidase, subunit beta: soxB; sarcosine oxidase, subunit delta: soxD; sarcosine oxidase, subunit gamma: soxG.
(4) Glycine <=> L-Serine. 5,10-Methylenetetrahydrofolate + Glycine + H2O <=> Tetrahydrofolate + L-Serine (R00945, EC 2.1.2.1). Catalysed by glycine hydroxymethyltransferase: glyA1 (AS9A_1001), AS9A_3260, AS9A_3407.
(5) L-Serine => Pyruvate. L-Serine <=> Pyruvate + Ammonia (R00220, EC 4.3.1.17, 4.3.1.19). Catalysed by L-serine dehydratase: sdaA (AS9A_0995); threonine dehydratase: ilvA (AS9A_1379).

[Further reactions]
- L-Serine + L-Homocysteine => L-Cystathionine. L-Serine + L-Homocysteine <=> L-Cystathionine + H2O (R01290, EC 4.2.1.22). Catalysed by cystathionine beta-synthase: AS9A_3444.
- Ectoine => 5-Hydroxyectoine. Ectoine + 2-Oxoglutarate + Oxygen <=> 5-Hydroxyectoine + Succinate + CO2 (R08050, EC 1.14.11.55). Catalysed by ectoine hydroxylase: ectD (AS9A_2077).
- Aminoacetone => Methylglyoxal. Aminoacetone + H2O + Oxygen <=> Methylglyoxal + Ammonia + Hydrogen peroxide (R02529, EC 1.4.3.4). Catalysed by monoamine oxidase: AS9A_2292.
- L-Threonine => 2-Oxobutanoate. L-Threonine <=> 2-Oxobutanoate + Ammonia (R00996, EC 4.3.1.19). Catalysed by threonine dehydratase: ilvA.
- L-Threonine => L-2-Amino-3-oxobutanoic acid. L-Threonine + NAD+ <=> L-2-Amino-3-oxobutanoic acid + NADH + H+ (R01465, EC 1.1.1.103). Catalysed by threonine 3-dehydrogenase: AS9A_3682.
- L-Serine => L-Cysteine. L-Serine + Hydrogen sulfide <=> L-Cysteine + H2O (R00891, EC 4.2.1.22). Catalysed by cystathionine beta-synthase: AS9A_3444.
- L-Serine => Phosphatidylserine. CDP-diacylglycerol + L-Serine <=> CMP + Phosphatidylserine (R01800, EC 2.7.8.8). Catalysed by CDP-diacylglycerol---serine O-phosphatidyltransferase: pssA (AS9A_0564).
- L-Serine => L-Tryptophan. L-Serine + Indoleglycerol phosphate <=> L-Tryptophan + D-Glyceraldehyde 3-phosphate + H2O (R02722, EC 4.2.1.20). Catalysed by tryptophan synthase alpha chain: trpA (AS9A_1457); tryptophan synthase beta chain: AS9A_1456.
- D-Glycerate => 2-Phospho-D-glycerate. D-Glycerate + ATP <=> 2-Phospho-D-glycerate + ADP (R08572, EC 2.7.1.165). Catalysed by glycerate 2-kinase: AS9A_1358.
- 2-Phospho-D-glycerate <=> 3-Phospho-D-glycerate (R01518, EC 5.4.2.11). Catalysed by 2,3-bisphosphoglycerate-dependent phosphoglycerate mutase: gpmA (AS9A_0627).

[Compounds on the reference map, across all species]
CO2; Ammonia; Pyruvate; Glycine; Glyoxylate; L-Aspartate; L-Serine; L-Tryptophan; L-Cysteine; Tetrahydrofolate; 2-Oxobutanoate; Choline; 5,10-Methylenetetrahydrofolate; Hydroxypyruvate; L-Threonine; 3-Phospho-D-glycerate; Sarcosine; D-Glycerate; L-Homoserine; Creatine; 5-Aminolevulinate; L-Aspartate 4-semialdehyde; Methylglyoxal; Betaine aldehyde; Guanidinoacetate; 2-Phospho-D-glycerate; Betaine; D-Serine; 1,3-Diaminopropane; O-Phospho-L-serine; N,N-Dimethylglycine; O-Phospho-L-homoserine; [Protein]-S8-aminomethyldihydrolipoyllysine; Aminoacetone; Lipoylprotein; L-Cystathionine; Phosphatidylserine; Dihydrolipoylprotein; 4-Phospho-L-aspartate; (R)-1-Aminopropan-2-ol; 3-Phosphonooxypyruvate; L-2,4-Diaminobutanoate; L-2-Amino-3-oxobutanoic acid; L-Allothreonine; Ectoine; N(gamma)-Acetyldiaminobutyrate; 5-Hydroxyectoine; N(alpha)-Acetyl-L-2,4-diaminobutyrate

[Modules complete in this genome]
- Serine biosynthesis, glycerate-3P => serine (M00020)
- Ectoine biosynthesis, aspartate => ectoine (M00033)
- Threonine biosynthesis, aspartate => homoserine => threonine (M00018)
- Betaine biosynthesis, choline => betaine (M00555)
- Glycine cleavage system (M00621)

[Related pathways]
- Glycolysis / Gluconeogenesis; Citrate cycle (TCA cycle); Purine metabolism; Alanine, aspartate and glutamate metabolism; Cysteine and methionine metabolism; Valine, leucine and isoleucine biosynthesis; Lysine biosynthesis; Arginine and proline metabolism; Cyanoamino acid metabolism; D-Amino acid metabolism; Glycerophospholipid metabolism; Sphingolipid metabolism; Pyruvate metabolism; Glyoxylate and dicarboxylate metabolism; Propanoate metabolism; Methane metabolism; Porphyrin metabolism; Sulfur metabolism
